Organism: Chenopodium quinoa
Source: MapMan bin assignment (MapMan store resource 546)

Genes assigned to this bin (5):
aur62008684-ra, aur62018387-ra, aur62025560-ra, aur62030275-ra, aur62044269-ra

MapMan bin: Vesicle trafficking > exocytic trafficking > Exocyst complex > component SEC15
Identifier: 22.4.1.7
Parent bin: Vesicle trafficking > exocytic trafficking > Exocyst complex
